# Protein homeostasis > proteolysis > metallopeptidase activities > FtsH endopeptidase activities > FtsH mitochondrial protease complexes > component FtsH4/11

Organism: Saccharum spontaneum
Source: MapMan bin assignment (PLAZA 5.0)

Genes assigned to this bin (11):
- Sspon.03G0012830-1A
- Sspon.03G0012830-1P
- Sspon.03G0011220-2B
- Sspon.03G0011220-3C
- Sspon.03G0012830-2P
- Sspon.07G0000160-3D
- Sspon.07G0000160-1T
- Sspon.07G0000160-1A
- Sspon.07G0000160-2B
- Sspon.03G0012830-2B
- Sspon.03G0011220-1A

Identifier: 19.4.5.8.1.1
Parent bin: Protein homeostasis > proteolysis > metallopeptidase activities > FtsH endopeptidase activities > FtsH mitochondrial protease complexes
